Glutathione metabolism in Bacteroides graminisolvens DSM 19988
Subsystem of AGORA2 Bacteroides graminisolvens DSM 19988, a genome-scale metabolic model of Bacteroides graminisolvens DSM 19988, version 2.01. It holds 3 reactions and 5 genes.

1. Alanyl Aminopeptidase (Cys-Gly) (AMPTASECG), EC 3.4.11.1, 3.4.11.2, 3.4.11.23, 3.4.13.-, 3.4.13.18
   L-cysteinylglycine + Water → L-cysteine + Glycine  (cytosol)
   Genes: (g.207058.CDS.2413 or g.207058.CDS.1772) or (g.207058.CDS.2747 or g.207058.CDS.611)
   Rhea 28786; KEGG R00899; MetaNetX MNXR95828

2. Glutathione Peroxidase (GTHP), EC 1.11.1.9
   2 Reduced glutathione + Hydrogen peroxide → Oxidized glutathione + 2 Water  (cytosol)
   Genes: g.207058.CDS.2890 or g.207058.CDS.2890
   MetaNetX MNXR2828

3. glutathione disulfide reductase (GTHRD), EC 1.8.1.7
   2 Reduced glutathione + Nicotinamide adenine dinucleotide phosphate ⇌ Oxidized glutathione + proton + Nicotinamide adenine dinucleotide phosphate - reduced  (cytosol)
   MetaNetX MNXR2826